Amino Acid Metabolism in Corynebacterium pseudotuberculosis C231
Subsystem of EMBL GEMs Corynebacterium pseudotuberculosis C231, a genome-scale metabolic model of Corynebacterium pseudotuberculosis C231. It holds 3 reactions and 3 genes.
The model file names no subsystems; reactions are grouped by the subsystem or pathway that their identifiers have in BiGG, VMH, KEGG or MetaCyc, so a group may be only a fragment of its pathway.

1. L-alanine dehydrogenase (ALAD_L), EC 1.4.1.1
   L-Alanine + H2O + NAD+ => H+ + NADH + Ammonium + Pyruvate  (cytosol)
   Genes: ald

2. Pyridoxal-5-phosphate synthase (PLPS)
   Glyceraldehyde 3-phosphate + L-Glutamine + Alpha-D-Ribose 5-phosphate => L-Glutamate + H+ + 3 H2O + Phosphate + Pyridoxal 5'-phosphate  (cytosol)

3. Ornithine transacetylase (ORNTAC), EC 2.3.1.35
   N2-Acetyl-L-ornithine + L-Glutamate <=> N-Acetyl-L-glutamate + Ornithine  (cytosol)
   Genes: CpATCC19410_RS02425 or argJ